# Basal transcription factors - Bombus vosnesenskii (yellow-faced bumblebee)
KEGG pathway bvk03022
Organism: Bombus vosnesenskii (yellow-faced bumblebee) (Eukaryotes > Animals > Insects > Hymenoptera)
Projected from a reference pathway through KEGG orthologs, so not all of it need apply to this organism.
Class: Genetic Information Processing > Transcription

Genes:
* TfIIA-L (117232493): transcription initiation factor IIA subunit 1 isoform X1 [K03122]
* TfIIA-S (117231844): transcription initiation factor IIA subunit 2 [K03123]
* TfIIB (117233870): transcription initiation factor IIB isoform X1 [K03124]
* Trf2 (117235653): TATA box-binding protein-like protein 1 [K03120]
* Trf (117238696): TATA-box-binding protein [K03120]
* Tbp (117239178): TATA-box-binding protein [K03120]
* Taf1 (117242045): transcription initiation factor TFIID subunit 1 isoform X1 [K03125; EC 2.3.1.48, 2.7.11.1]
* Taf2 (117239667): transcription initiation factor TFIID subunit 2 [K03128]
* Taf7 (117235915): transcription initiation factor TFIID subunit 7 [K03132]
* Taf8 (117230655): transcription initiation factor TFIID subunit 8 [K14649]
* Taf3 (117242654): transcription initiation factor TFIID subunit 3 isoform X1 [K14650]
* 117236478: transcription initiation factor TFIID subunit 10-like [K03134]
* wda (117235475): TAF5-like RNA polymerase II p300/CBP-associated factor-associated factor 65 kDa subunit 5L isoform X1 [K03130]
* Taf5 (117236342): transcription initiation factor TFIID subunit 5 [K03130]
* 117233153: transcription initiation factor TFIID subunit 4-like isoform X1 [K03129]
* Taf12 (117231490): transcription initiation factor TFIID subunit 12b isoform X1 [K03126]
* 117237340: uncharacterized protein LOC117237340 [K03131]
* 117237387: transcription initiation factor TFIID subunit 6-like [K03131]
* 117234589: transcription initiation factor TFIID subunit 9-like [K03133]
* 117234647: transcription initiation factor TFIID subunit 9-like [K03133]
* Taf11 (117233310): transcription initiation factor TFIID subunit 11 [K03135]
* Taf13 (117231172): transcription initiation factor TFIID subunit 13 isoform X1 [K03127]
* TfIIEalpha (117234483): general transcription factor IIE subunit 1 [K03136]
* TfIIEbeta (117235039): general transcription factor IIE subunit 2 [K03137]
* TfIIFalpha (117242721): general transcription factor IIF subunit 1 [K03138]
* TfIIFbeta (117233709): general transcription factor IIF subunit 2 [K03139; EC 5.6.2.-]
* Tfb1 (117236844): general transcription factor IIH subunit 1 [K03141]
* Ssl1 (117233895): general transcription factor IIH subunit 2 [K03142]
* Tfb4 (117232775): general transcription factor IIH subunit 3 [K03143]
* mrn (117237798): general transcription factor IIH subunit 4 isoform X1 [K03144]
* hay (117236323): general transcription and DNA repair factor IIH helicase subunit XPB isoform X1 [K10843; EC 5.6.2.4]
* Xpd (117234777): general transcription and DNA repair factor IIH helicase subunit XPD [K10844; EC 5.6.2.3]
* Tfb5 (117239743): general transcription factor IIH subunit 5 isoform X1 [K10845]
* Cdk7 (117234274): cyclin-dependent kinase 7 [K02202; EC 2.7.11.22, 2.7.11.23]
* Mat1 (117233815): CDK-activating kinase assembly factor MAT1 [K10842]
* CycH (117231573): cyclin-H [K06634]
